Non-alcoholic fatty liver disease - Carlito syrichta (Philippine tarsier)
KEGG pathway csyr04932
Organism: Carlito syrichta (Philippine tarsier) (Eukaryotes > Animals > Mammals > Primates)
Genes are placed on KEGG's reference pathway by orthology. The organism may not use every step.
Class: Human Diseases > Endocrine and metabolic disease

[Interactions and regulation (reference wiring, genes placed by orthology)]
  TNF activates TNFRSF1A.
  TNFRSF1A indirectly activates NFKB1/RELA.
  NFKB1/RELA induces expression of IL6.
  IL6 activates IL6R.
  IL6R indirectly induces expression of SOCS3.
  SOCS3 inhibits IRS1.
  IRS1 activates PIK3CD group (PIK3CD, PIK3CA, PIK3CB, PIK3R1, PIK3R3).
  PIK3CD group indirectly activates AKT1/AKT2/103254239 [AKT].
  AKT1/AKT2/103254239 [AKT] inhibits GSK3A/GSK3B by phosphorylation.
  INSR activates IRS1.
  103250581 [LEP]/103253417 [LEP]/103271164 [LEP] activates 103274260 [LEPR].
  103274260 [LEPR] indirectly activates PRKAA1 group (PRKAA1, PRKAA2, PRKAB2, PRKAB1, PRKAG3, PRKAG1, PRKAG2).
  D-Glucose activates MLX/MLXIP/MLXIPL.
  MLX/MLXIP/MLXIPL induces expression of PKLR.
  NR1H3 binds RXRA.
  The complex of NR1H3 + RXRA induces expression of SREBF1.
  ADIPOQ activates ADIPOR2/ADIPOR1.
  ADIPOQ indirectly activates PPARA.
  ADIPOR2/ADIPOR1 indirectly activates PRKAA1 group.
  PPARA binds RXRA.
  Fatty acid indirectly activates PPARA, CDC42, RAC1/103264336 [RAC1], TNF, ERN1 and EIF2AK3.
  Fatty acid activates FASLG.
  TNF indirectly activates MAPK9/MAPK10/MAPK8.
  MAPK9/MAPK10/MAPK8 activates ITCH by phosphorylation.
  ITCH indirectly activates CASP8.
  CASP8 activates BID.
  BID indirectly activates 103255326 [CYC]/103274909 [CYC]/110596190 [CYC].
  103255326 [CYC]/103274909 [CYC]/110596190 [CYC] indirectly activates 103257846 [CASP3] and CASP7.
  RAC1/103264336 [RAC1] activates MAP3K11.
  MAP3K11 indirectly activates MAPK9/MAPK10/MAPK8.
  MAPK9/MAPK10/MAPK8 activates FOS/JUN.
  CDC42 activates MAP3K11.
  EIF2AK3 phosphorylates EIF2S1.
  EIF2S1 activates ATF4.
  ATF4 activates DDIT3.
  DDIT3 activates BCL2L11.
  BCL2L11 activates BAX.
  ERN1 activates TRAF2 and XBP1.
  TRAF2 activates MAP3K5 and IKBKB.
  MAP3K5 activates MAPK9/MAPK10/MAPK8.
  IKBKB activates NFKB1/RELA.
  NFKB1/RELA induces expression of IL1A/IL1B and TNF.
  FASLG activates FAS.
  FAS indirectly activates CASP8.

[Genes]
  SDHA (103275417): succinate dehydrogenase [ubiquinone] flavoprotein subunit, mitochondrial [K00234; EC 1.3.5.1]
  SDHB (103257385): succinate dehydrogenase [ubiquinone] iron-sulfur subunit, mitochondrial isoform X1 [K00235; EC 1.3.5.1]
  103251186: succinate dehydrogenase (ubiquinone) cytochrome b560 subunit [K00236]
  SDHC (103260260): succinate dehydrogenase cytochrome b560 subunit, mitochondrial isoform X1 [K00236]
  SDHD (103268018): succinate dehydrogenase [ubiquinone] cytochrome b small subunit, mitochondrial isoform X1 [K00237]
  103254098: LOW QUALITY PROTEIN: cytochrome b-c1 complex subunit Rieske, mitochondrial [K00411; EC 7.1.1.8]
  103265462: cytochrome b-c1 complex subunit Rieske, mitochondrial isoform X1 [K00411; EC 7.1.1.8]
  CYTB (7944473): cytochrome b [K00412]
  103272505: ubiquinol-cytochrome c reductase cytochrome c1 subunit [K00413]
  103270632: ubiquinol-cytochrome c reductase core subunit 1 [K00414]
  103260331: ubiquinol-cytochrome c reductase core subunit 2 [K00415]
  103249224: ubiquinol-cytochrome c reductase subunit 6 [K00416]
  103258555: ubiquinol-cytochrome c reductase subunit 7 [K00417]
  103267371: ubiquinol-cytochrome c reductase subunit 7 [K00417]
  103259262: ubiquinol-cytochrome c reductase subunit 8 [K00418]
  103271686: ubiquinol-cytochrome c reductase subunit 9 [K00419]
  103251009: ubiquinol-cytochrome c reductase subunit 10 [K00420]
  PIK3CD (103251553): phosphatidylinositol 4,5-bisphosphate 3-kinase catalytic subunit delta isoform isoform X1 [K00922; EC 2.7.1.153]
  PIK3CA (103266233): phosphatidylinositol 4,5-bisphosphate 3-kinase catalytic subunit alpha isoform [K00922; EC 2.7.1.153]
  PIK3CB (103276054): phosphatidylinositol 4,5-bisphosphate 3-kinase catalytic subunit beta isoform isoform X2 [K00922; EC 2.7.1.153]
  BAX (103256231): apoptosis regulator BAX isoform X1 [K02159]
  103257846: caspase-3 [K02187; EC 3.4.22.56]
  COX1 (7944468): cytochrome c oxidase subunit I [K02256; EC 7.1.1.9]
  COX2 (7944469): cytochrome c oxidase subunit II [K02261]
  COX3 (7944464): cytochrome c oxidase subunit III [K02262]
  103252018: cytochrome c oxidase subunit 4 [K02263]
  103266174: cytochrome c oxidase subunit 4 [K02263]
  103266568: cytochrome c oxidase subunit 5a [K02264]
  103270898: cytochrome c oxidase subunit 5a [K02264]
  103251688: cytochrome c oxidase subunit 5b [K02265]
  103251157: cytochrome c oxidase subunit 6a [K02266]
  103263084: cytochrome c oxidase subunit 6b [K02267]
  COX6B (103273566): cytochrome c oxidase subunit 6B1-like [K02267]
  110594497: cytochrome c oxidase subunit 6b [K02267]
  110595358: cytochrome c oxidase subunit 6b [K02267]
  110596473: cytochrome c oxidase subunit 6b [K02267]
  110596696: cytochrome c oxidase subunit 6b [K02267]
  103268110: cytochrome c oxidase subunit 6c [K02268]
  110595091: cytochrome c oxidase subunit 6c [K02268]
  110596061: cytochrome c oxidase subunit 6c [K02268]
  110596332: cytochrome c oxidase subunit 6c [K02268]
  110596375: cytochrome c oxidase subunit 6c [K02268]
  110596503: cytochrome c oxidase subunit 6c [K02268]
  110596727: cytochrome c oxidase subunit 6c [K02268]
  COX7A2L (103273442): cytochrome c oxidase subunit 7a [K02270]
  COX7AH (103276236): cytochrome c oxidase subunit 7A1, mitochondrial [K02270]
  103276500: cytochrome c oxidase subunit 7a [K02270]
  103267420: cytochrome c oxidase subunit 7b [K02271]
  103274382: cytochrome c oxidase subunit 7b [K02271]
  110594887: cytochrome c oxidase subunit 8 [K02273]
  NFKB1 (103274648): nuclear factor NF-kappa-B p105 subunit isoform X1 [K02580]
  PIK3R1 (103262537): phosphatidylinositol 3-kinase regulatory subunit alpha isoform X2 [K02649]
  PIK3R3 (103272136): phosphatidylinositol 3-kinase regulatory subunit gamma isoform X2 [K02649]
  GSK3B (103258382): glycogen synthase kinase-3 beta [K03083; EC 2.7.11.26]
  TNF (103270149): tumor necrosis factor [K03156]
  TNFRSF1A (103250566): tumor necrosis factor receptor superfamily member 1A [K03158]
  TRAF2 (103252426): TNF receptor-associated factor 2 [K03173; EC 2.3.2.27]
  EIF2S1 (103274470): eukaryotic translation initiation factor 2 subunit 1 [K03237]
  NDUFS1 (103262943): NADH-ubiquinone oxidoreductase 75 kDa subunit, mitochondrial isoform X1 [K03934; EC 7.1.1.2]
  NDUFS2 (103260252): NADH dehydrogenase [ubiquinone] iron-sulfur protein 2, mitochondrial isoform X1 [K03935; EC 7.1.1.2]
  NDUFS3 (103253931): NADH dehydrogenase [ubiquinone] iron-sulfur protein 3, mitochondrial [K03936; EC 7.1.1.2]
  NDUFS4 (103258126): NADH dehydrogenase [ubiquinone] iron-sulfur protein 4, mitochondrial isoform X1 [K03937]
  NDUFS5 (103266780): NADH dehydrogenase [ubiquinone] iron-sulfur protein 5 [K03938]
  103267568: NADH dehydrogenase (ubiquinone) Fe-S protein 5 [K03938]
  NDUFS6 (103252583): NADH dehydrogenase [ubiquinone] iron-sulfur protein 6, mitochondrial [K03939]
  NDUFS7 (103250207): NADH dehydrogenase [ubiquinone] iron-sulfur protein 7, mitochondrial [K03940; EC 7.1.1.2]
  103271841: NADH dehydrogenase [ubiquinone] iron-sulfur protein 8, mitochondrial-like [K03941; EC 7.1.1.2]
  NDUFV1 (103251659): NADH dehydrogenase [ubiquinone] flavoprotein 1, mitochondrial isoform X1 [K03942; EC 7.1.1.2]
  NDUFV2 (103258337): NADH dehydrogenase [ubiquinone] flavoprotein 2, mitochondrial isoform X1 [K03943; EC 7.1.1.2]
  NDUFV3 (103272691): NADH dehydrogenase [ubiquinone] flavoprotein 3, mitochondrial isoform X1 [K03944]
  NDUFA1 (103276211): NADH dehydrogenase [ubiquinone] 1 alpha subcomplex subunit 1 [K03945]
  110596544: NADH dehydrogenase (ubiquinone) 1 alpha subcomplex subunit 1 [K03945]
  103265401: NADH dehydrogenase (ubiquinone) 1 alpha subcomplex subunit 2 [K03946]
  NDUFA2 (103277104): NADH dehydrogenase [ubiquinone] 1 alpha subcomplex subunit 2 isoform X3 [K03946]
  NDUFA3 (103276463): NADH dehydrogenase [ubiquinone] 1 alpha subcomplex subunit 3 isoform X1 [K03947]
  COXFA4 (103249583): cytochrome c oxidase subunit NDUFA4 isoform X1 [K03948]
  COXFA4L2 (103256865): NADH dehydrogenase [ubiquinone] 1 alpha subcomplex subunit 4-like 2 [K03948]
  103250410: NADH dehydrogenase (ubiquinone) 1 alpha subcomplex subunit 5 [K03949]
  103253105: NADH dehydrogenase (ubiquinone) 1 alpha subcomplex subunit 5 [K03949]
  NDUFA5 (103259404): NADH dehydrogenase [ubiquinone] 1 alpha subcomplex subunit 5 isoform X1 [K03949]
  103262643: NADH dehydrogenase (ubiquinone) 1 alpha subcomplex subunit 5 [K03949]
  103276353: NADH dehydrogenase (ubiquinone) 1 alpha subcomplex subunit 5 [K03949]
  NDUFA6 (103264348): NADH dehydrogenase [ubiquinone] 1 alpha subcomplex subunit 6 [K03950]
  NDUFA7 (103266338): NADH dehydrogenase [ubiquinone] 1 alpha subcomplex subunit 7 [K03951]
  NDUFA8 (103259129): NADH dehydrogenase [ubiquinone] 1 alpha subcomplex subunit 8 isoform X1 [K03952]
  103275551: NADH dehydrogenase (ubiquinone) 1 alpha subcomplex subunit 9 [K03953]
  NDUFA10 (103271430): NADH dehydrogenase [ubiquinone] 1 alpha subcomplex subunit 10, mitochondrial [K03954]
  NDUFAB1 (103257860): acyl carrier protein, mitochondrial [K03955]
  NDUFA11 (103266003): NADH dehydrogenase [ubiquinone] 1 alpha subcomplex subunit 11 [K03956]
  NDUFB1 (110594486): NADH dehydrogenase [ubiquinone] 1 beta subcomplex subunit 1 [K03957]
  103271180: NADH dehydrogenase (ubiquinone) 1 beta subcomplex subunit 2 [K03958]
  NDUFB3 (103273362): NADH dehydrogenase [ubiquinone] 1 beta subcomplex subunit 3 [K03959]
  NDUFB4 (103256427): NADH dehydrogenase [ubiquinone] 1 beta subcomplex subunit 4 [K03960]
  NDUFB5 (103262863): NADH dehydrogenase [ubiquinone] 1 beta subcomplex subunit 5, mitochondrial isoform X1 [K03961]
  NDUFB6 (103263506): NADH dehydrogenase [ubiquinone] 1 beta subcomplex subunit 6 isoform X1 [K03962]
  NDUFB7 (103261895): NADH dehydrogenase [ubiquinone] 1 beta subcomplex subunit 7 [K03963]
  NDUFB9 (103261731): NADH dehydrogenase [ubiquinone] 1 beta subcomplex subunit 9 isoform X1 [K03965]
  NDUFB10 (103250117): NADH dehydrogenase [ubiquinone] 1 beta subcomplex subunit 10 [K03966]
  NDUFC1 (103252346): NADH dehydrogenase [ubiquinone] 1 subunit C1, mitochondrial [K03967]
  NDUFC2 (103271254): NADH dehydrogenase [ubiquinone] 1 subunit C2 isoform X1 [K03968]
  ATF4 (103267309): cyclic AMP-dependent transcription factor ATF-4 isoform X2 [K04374]
  FOS (103266527): proto-oncogene c-Fos [K04379]
  IL1A (103259439): interleukin-1 alpha [K04383]
  FASLG (103273211): tumor necrosis factor ligand superfamily member 6 isoform X1 [K04389]
  FAS (103273943): tumor necrosis factor receptor superfamily member 6 [K04390]
  103264336: ras-related C3 botulinum toxin substrate 1 [K04392]
  RAC1 (103273938): ras-related C3 botulinum toxin substrate 1 [K04392]
  CDC42 (103265024): cell division control protein 42 homolog [K04393]
  CASP7 (103252552): caspase-7 isoform X1 [K04397; EC 3.4.22.60]
  CASP8 (103273365): caspase-8 [K04398; EC 3.4.22.61]
  MAP3K11 (103252329): mitogen-activated protein kinase kinase kinase 11 [K04419; EC 2.7.11.25]
  MAP3K5 (103256327): mitogen-activated protein kinase kinase kinase 5 [K04426; EC 2.7.11.25]
  MAPK9 (103252280): mitogen-activated protein kinase 9 isoform X1 [K04440; EC 2.7.11.24]
  MAPK10 (103255312): mitogen-activated protein kinase 10 isoform X1 [K04440; EC 2.7.11.24]
  MAPK8 (103272968): mitogen-activated protein kinase 8 isoform X5 [K04440; EC 2.7.11.24]
  MAPK11 (103249454): mitogen-activated protein kinase 11 [K04441; EC 2.7.11.24]
  MAPK12 (103249455): mitogen-activated protein kinase 12 [K04441; EC 2.7.11.24]
  MAPK14 (103263391): mitogen-activated protein kinase 14 [K04441; EC 2.7.11.24]
  MAPK13 (103263392): mitogen-activated protein kinase 13 [K04441; EC 2.7.11.24]
  JUN (103274529): transcription factor AP-1 [K04448]
  DDIT3 (103263160): DNA damage-inducible transcript 3 protein [K04452]
  103254239: RAC-gamma serine/threonine-protein kinase [K04456; EC 2.7.11.1]
  AKT1 (103257728): LOW QUALITY PROTEIN: RAC-alpha serine/threonine-protein kinase [K04456; EC 2.7.11.1]
  AKT2 (103263958): RAC-beta serine/threonine-protein kinase [K04456; EC 2.7.11.1]
  IL1B (103259440): interleukin-1 beta [K04519]
  INSR (103273081): insulin receptor isoform X1 [K04527; EC 2.7.10.1]
  SOCS3 (103272928): suppressor of cytokine signaling 3 [K04696]
  BID (103274231): BH3-interacting domain death agonist [K04726]
  RELA (103252103): transcription factor p65 [K04735]
  IL6R (103249543): interleukin-6 receptor subunit alpha [K05055]
  103274260: leptin receptor [K05062]
  IL6 (103268608): interleukin-6 [K05405]
  103250581: leptin [K05424]
  103253417: leptin [K05424]
  103271164: leptin [K05424]
  ITCH (103270082): E3 ubiquitin-protein ligase Itchy homolog isoform X1 [K05632; EC 2.3.2.26]
  SREBF1 (103270334): sterol regulatory element-binding protein 1 [K07197]
  PRKAA1 (103254435): 5'-AMP-activated protein kinase catalytic subunit alpha-1 [K07198; EC 2.7.11.31]
  PRKAA2 (103255089): 5'-AMP-activated protein kinase catalytic subunit alpha-2 [K07198; EC 2.7.11.31]
  PRKAB2 (103266117): 5'-AMP-activated protein kinase subunit beta-2 isoform X1 [K07199]
  PRKAB1 (103271805): 5'-AMP-activated protein kinase subunit beta-1 isoform X1 [K07199]
  PRKAG3 (103261236): 5'-AMP-activated protein kinase subunit gamma-3 [K07200]
  PRKAG1 (103273453): 5'-AMP-activated protein kinase subunit gamma-1 isoform X1 [K07200]
  PRKAG2 (103275297): 5'-AMP-activated protein kinase subunit gamma-2 isoform X3 [K07200]
  IKBKB (103256847): inhibitor of nuclear factor kappa-B kinase subunit beta isoform X1 [K07209; EC 2.7.11.10]
  PPARA (103250218): peroxisome proliferator-activated receptor alpha [K07294]
  ADIPOQ (103258704): adiponectin isoform X1 [K07296]
  ADIPOR2 (103262226): adiponectin receptor protein 2 [K07297]
  ADIPOR1 (103262822): adiponectin receptor protein 1 [K07297]
  CYP2E1 (103265545): cytochrome P450 2E1 [K07415; EC 1.14.14.-]
  RXRA (103256225): retinoic acid receptor RXR-alpha [K08524]
  PPARG (103263751): peroxisome proliferator-activated receptor gamma isoform X1 [K08530]
  NR1H3 (103261207): oxysterols receptor LXR-alpha isoform X2 [K08536]
  103255326: cytochrome c [K08738]
  103274909: cytochrome c [K08738]
  110596190: cytochrome c [K08738]
  GSK3A (103249668): glycogen synthase kinase-3 alpha [K08822; EC 2.7.11.26]
  ERN1 (103262804): serine/threonine-protein kinase/endoribonuclease IRE1 [K08852; EC 2.7.11.1, 3.1.26.-]
  EIF2AK3 (103264913): eukaryotic translation initiation factor 2-alpha kinase 3 [K08860; EC 2.7.11.1]
  XBP1 (103273582): LOW QUALITY PROTEIN: X-box-binding protein 1 [K09027]
  MLX (103250230): max-like protein X isoform X1 [K09113]
  MLXIP (103262125): MLX-interacting protein [K09113]
  MLXIPL (103265282): carbohydrate-responsive element-binding protein [K09113]
  CXCL8 (103259317): interleukin-8 [K10030]
  103266387: interleukin 8 [K10030]
  NDUFB11 (103252786): NADH dehydrogenase [ubiquinone] 1 beta subcomplex subunit 11, mitochondrial [K11351]
  103256260: NADH dehydrogenase (ubiquinone) 1 alpha subcomplex subunit 12 [K11352]
  NDUFA13 (103262897): NADH dehydrogenase [ubiquinone] 1 alpha subcomplex subunit 13 [K11353]
  PKLR (103262621): pyruvate kinase PKLR [K12406; EC 2.7.1.40]
  TGFB1 (103254633): transforming growth factor beta-1 [K13375]
  IRS1 (103259285): insulin receptor substrate 1 [K16172]
  BCL2L11 (103255208): bcl-2-like protein 11 isoform X1 [K16341]
